Organism: Fragaria vesca subsp. Vesca
Source: Fvesca_vescaCyc enzyme list, placed on PMN pathways by enzyme name (computationally predicted pathway/genome database)

Reactions in order:
1. ATP + L-methionine + H2O => S-adenosyl-L-methionine + phosphate + diphosphate (EC 2.5.1.6)
   enzyme: methionine adenosyltransferase, encoded by FvH4_4g21340, FvH4_6g08370, FvH4_6g09200, FvH4_6g09220, FvH4_6g16510, FvH4_1g26460
2. S-adenosyl-L-methionine + a demethylated methyl acceptor => S-adenosyl-L-homocysteine + a methylated methyl acceptor + H+ (EC 2.1.1)
   no enzyme is linked to this step in the database
3. S-adenosyl-L-homocysteine + H2O => L-homocysteine + adenosine (EC 3.3.1.1)
   enzyme: adenosylhomocysteinase, encoded by FvH4_4g13280

Genes (7): FvH4_4g21340, FvH4_6g08370, FvH4_6g09200, FvH4_6g09220, FvH4_6g16510, FvH4_1g26460, FvH4_4g13280

Pathway name: L-methionine degradation I (to L-homocysteine)

Identifier: METHIONINE-DEG1-PWY
Pathway class: L-methionine Degradation
Evidence in the reference record: computational

Summary (from the reference record of this pathway):
In the degradation pathway shown here, L-methionine is first metabolized toS-adenosyl-L-methionine (SAM), a compound that mediates most biological methylations. In the second reaction, the S-methyl group is transferred to other acceptors in a transmethylation step. The product, S-adenosyl-L-homocysteine, is then hydrolyzed to L-homocysteine and adenosine. L-homocysteine is a branch point. In rats and humans approximately half of the homocysteine formed is remethylated back to methionine via two salvage pathways, one involving methionine synthase (EC 2.1.1.13), and the other involving betaine-homocysteine S-methyltransferase (EC 2.1.1.5) (see methionine salvage II (mammalia)). The remainder of the homocysteine is degraded further. The first step is the condensation with serine to form L-cystathionine. cystathionine γ-lyase catalyzes cleavage of the C-γ-S bond of L-cystathionine, yielding L-cysteine, 2-oxobutanoate and ammonia in a transsulfuration reaction (see cysteine biosynthesis/homocysteine degradation) [PMID 3309559, 15539209].
